Aminoacyl-tRNA synthetases in Planktothrix agardhii No.976

Genome GCF_904830935.1 (Cyanobacteriota); 23 of 26 orthologous groups present.

- AlaS, Alanyl-tRNA synthetase (COG0013; EC 6.1.1.7): NMG88_RS19460 (WP_254035715.1, 931 aa)
- AsnS, Aspartyl/asparaginyl-tRNA synthetase (COG0017; EC 6.1.1.22): NMG88_RS20035 (WP_227351230.1, 463 aa)
- ArgS, Arginyl-tRNA synthetase (COG0018; EC 6.1.1.19): NMG88_RS16015 (WP_235751449.1, 585 aa)
- AspS, Aspartyl-tRNA synthetase (COG0173; EC 6.1.1.12): NMG88_RS06615 (WP_227350302.1, 596 aa)
- CysS, Cysteinyl-tRNA synthetase (COG0215; EC 6.1.1.16): NMG88_RS12100 (WP_042155039.1, 479 aa)
- GatA, Asp-tRNAAsn/Glu-tRNAGln amidotransferase A subunit or related amidase (COG0154; EC 6.3.5.7): NMG88_RS01080 (WP_042151002.1, 486 aa), NMG88_RS17795 (WP_254035669.1, 469 aa)
- GatB, Asp-tRNAAsn/Glu-tRNAGln amidotransferase B subunit (COG0064): NMG88_RS17765 (WP_026796286.1, 494 aa)
- GatC, Asp-tRNAAsn/Glu-tRNAGln amidotransferase C subunit (COG0721): NMG88_RS11350 (WP_026788391.1, 97 aa)
- GlyS, Glycyl-tRNA synthetase beta subunit (COG0751; EC 6.1.1.14): NMG88_RS10290 (WP_254035401.1, 717 aa)
- GlyQ, Glycyl-tRNA synthetase alpha subunit (COG0752; EC 6.1.1.14): NMG88_RS20170 (WP_042156321.1, 294 aa)
- HisS, Histidyl-tRNA synthetase (COG0124; EC 6.1.1.21): NMG88_RS17930 (WP_235751335.1, 427 aa)
- IleS, Isoleucyl-tRNA synthetase (COG0060; EC 6.1.1.5): NMG88_RS13900 (WP_254035538.1, 963 aa)
- LeuS, Leucyl-tRNA synthetase (COG0495; EC 6.1.1.4): NMG88_RS08275 (WP_042157288.1, 855 aa)
- LysU, Lysyl-tRNA synthetase (class II) (COG1190; EC 6.1.1.6): NMG88_RS01020 (WP_227358220.1, 519 aa)
- MetG, Methionyl-tRNA synthetase (COG0143; EC 6.1.1.10): NMG88_RS15695 (WP_026795547.1, 535 aa)
- PheS, Phenylalanyl-tRNA synthetase alpha subunit (COG0016; EC 6.1.1.20): NMG88_RS18980 (WP_042156013.1, 333 aa)
- PheT, Phenylalanyl-tRNA synthetase beta subunit (COG0072; EC 6.1.1.20): NMG88_RS19065 (WP_254035704.1, 813 aa)
- ProS, Prolyl-tRNA synthetase (COG0442; EC 6.1.1.15): NMG88_RS05430 (WP_254035191.1, 602 aa)
- SerS, Seryl-tRNA synthetase (COG0172; EC 6.1.1.11): NMG88_RS07175 (WP_042153062.1, 425 aa)
- TrpS, Tryptophanyl-tRNA synthetase (COG0180; EC 6.1.1.2): NMG88_RS04165 (WP_042152064.1, 335 aa)
- TyrS, Tyrosyl-tRNA synthetase (COG0162; EC 6.1.1.1): NMG88_RS13940 (WP_254035540.1, 416 aa)
- ThrS, Threonyl-tRNA synthetase (COG0441; EC 6.1.1.3): NMG88_RS09670 (WP_227365066.1, 613 aa)
- ValS, Valyl-tRNA synthetase (COG0525; EC 6.1.1.9): NMG88_RS01205 (WP_254035030.1, 1053 aa)
Not found in this genome: GRS1 (COG0423), LysS (COG1384), SepRS (COG2024)
